Aminoacyl-tRNA biosynthesis in unclassified Selenomonadaceae (metagenomic species pangenome msp_1613)
Subsystem of Gut microbiome atlas model msp_1613, a genome-scale metabolic model of unclassified Selenomonadaceae (metagenomic species pangenome msp_1613). It holds 17 reactions.
The model file names no subsystems; reactions are grouped by the subsystem or pathway that their identifiers have in BiGG, VMH, KEGG or MetaCyc, so a group may be only a fragment of its pathway.

1. L-Tyrosine:tRNA(Tyr) ligase (AMP-forming), EC 6.1.1.1
   ATP + H+ + L-Tyrosine + tRNA(Tyr) => PPi + AMP + L-Tyrosyl-tRNA(Tyr)  (cytosol)

2. L-Alanine:tRNA(Ala) ligase (AMP-forming), EC 6.1.1.7
   ATP + L-Alanine + H+ + tRNA(Ala) => PPi + AMP + L-Alanyl-tRNA  (cytosol)

3. L-Arginine:tRNA(Arg) ligase (AMP-forming), EC 6.1.1.19
   ATP + L-Arginine + H+ + tRNA(Arg) => PPi + AMP + L-Arginyl-tRNA  (cytosol)

4. L-Cysteine:tRNA(Cys) ligase (AMP-forming), EC 6.1.1.16
   ATP + H+ + L-Cysteine + tRNA(Cys) => PPi + AMP + L-Cysteinyl-tRNA(Cys)  (cytosol)

5. L-Glutamine:tRNA(Gln) ligase (AMP-forming), EC 6.1.1.18
   ATP + L-Glutamine + H+ + tRNA(Gln) => PPi + AMP + Gln-tRNA(Gln)  (cytosol)

6. Glycine:tRNA(Gly) ligase (AMP-forming), EC 6.1.1.14
   ATP + Glycine + H+ + tRNA(Gly) => PPi + AMP + Glycyl-tRNA(Gly)  (cytosol)

7. L-Histidine:tRNA(His) ligase (AMP-forming), EC 6.1.1.21
   ATP + H+ + L-Histidine + tRNA(His) => PPi + AMP + L-Histidyl-tRNA(His)  (cytosol)

8. L-Isoleucine:tRNA(Ile) ligase (AMP-forming), EC 6.1.1.5
   ATP + H+ + L-Isoleucine + tRNA(Ile) => PPi + AMP + L-Isoleucyl-tRNA(Ile)  (cytosol)

9. L-Leucine:tRNA(Leu) ligase (AMP-forming), EC 6.1.1.4
   ATP + H+ + L-Leucine + tRNA(Leu) => PPi + AMP + L-Leucyl-tRNA  (cytosol)

10. L-Methionine:tRNAMet ligase (AMP-forming), EC 6.1.1.10
   ATP + L-Methionine + H+ + tRNA(Met) => PPi + AMP + L-Methionyl-tRNA  (cytosol)

11. L-Phenylalanine:tRNA(Ala) ligase (AMP-forming), EC 6.1.1.20
   ATP + L-Phenylalanine + H+ + tRNA(Phe) => PPi + AMP + L-Phenylalanyl-tRNA(Phe)  (cytosol)

12. L-Proline:tRNA(Pro) ligase (AMP-forming), EC 6.1.1.15
   ATP + H+ + L-Proline + tRNA(Pro) => PPi + AMP + L-Prolyl-tRNA(Pro)  (cytosol)

13. L-Serine:tRNA(Ser) ligase (AMP-forming), EC 6.1.1.11
   ATP + L-Serine + tRNA(Ser) => PPi + AMP + L-Seryl-tRNA(Ser)  (cytosol)

14. L-Threonine:tRNA(Thr) ligase (AMP-forming), EC 6.1.1.3
   ATP + L-Threonine + tRNA(Thr) => PPi + AMP + L-Threonyl-tRNA(Thr)  (cytosol)

15. L-Tryptophan -tRNA(Trp) ligase (AMP-forming), EC 6.1.1.2
   ATP + L-Tryptophan + H+ + tRNA(Trp) => PPi + AMP + L-Tryptophanyl-tRNA(Trp)  (cytosol)

16. L-Valine:tRNAVal ligase (AMP-forming), EC 6.1.1.9
   ATP + H+ + L-Valine + tRNA(Val) => PPi + AMP + L-Valyl-tRNA(Val)  (cytosol)

17. L-Aspartate:tRNA(Asp) ligase (AMP-forming), EC 6.1.1.12, 6.1.1.23
   ATP + L-Aspartate + H+ + tRNA(Asp) => PPi + AMP + L-Aspartyl-tRNA(Asp)  (cytosol)